Organism: Fusarium subglutinans. Proteins placed by automatic annotation (unreviewed entries).

Sub-pathway: acetoacetate and fumarate from L-phenylalanine
Step 6 of 6: fumarylacetoacetase (EC 3.7.1.2). Genes: FSUBG_10390 (A0A8H5P7R2), FSUBG_8739 (A0A8H5PHG6), FSUBG_3334 (A0A8H5Q8U2), FSUBG_6003 (A0A8H5V367)
  4-fumarylacetoacetate + H2O = acetoacetate + fumarate + H(+) [RHEA:10244]

Not placed at a step:
Other members. Genes: FSUBG_12616 (A0A8H5L4U3), FSUBG_11151 (A0A8H5LEU9), FSUBG_9980 (A0A8H5PAC0), FSUBG_6004 (A0A8H5V2P3), FSUBG_1163 (A0A8H5V8C5)

Pathway: L-phenylalanine degradation (amino-acid degradation) in Fusarium subglutinans.
